Nkain4
Organism: Mus musculus (translated from human by orthology)
Evidence: text mining, prediction, high-throughput screens or automatic expansion of pathway diagrams; not curated as such by hand
Identifier: Q9JMG4
Protein name: Sodium/potassium-transporting ATPase subunit beta-1-interacting protein 4

Text-mined or predicted regulation:
- Transcription factors without a cited paper, each regulates transcription of Nkain4: Ctcf, Egr1, Foxa1, Hnf4a, Tp53, Znf263 [PAZAR, DoRothEA confidence D]; Myc [ENCODE-proximal]; Satb1, Srebf2 [ReMap, DoRothEA confidence D]